Pathway: Nitrotoluene degradation - Thioclava nitratireducens
KEGG pathway thw00633
Organism: Thioclava nitratireducens (Prokaryotes > Bacteria > Alphaproteobacteria > Thioclava)
Projected from a reference pathway through KEGG orthologs, so not all of it need apply to this organism.
Class: Metabolism > Xenobiotics biodegradation and metabolism

[Reactions]
  Trinitrotoluene => 4-Hydroxylamino-2,6-dinitrotoluene. Trinitrotoluene + 2 NADPH + 2 H+ <=> 4-Hydroxylamino-2,6-dinitrotoluene + 2 NADP+ + H2O (R08014, EC 1.-.-.-). Catalysed by N-ethylmaleimide reductase: BMG03_08725.
  Trinitrotoluene => 4-Hydroxylamino-2,6-dinitrotoluene. Trinitrotoluene + 2 NADH + 2 H+ <=> 4-Hydroxylamino-2,6-dinitrotoluene + 2 NAD+ + H2O (R08017, EC 1.-.-.-). Catalysed by N-ethylmaleimide reductase: BMG03_08725.
  Trinitrotoluene => 2-Hydroxylamino-4,6-dinitrotoluene. Trinitrotoluene + 2 NADH + 2 H+ <=> 2-Hydroxylamino-4,6-dinitrotoluene + 2 NAD+ + H2O (R08042, EC 1.-.-.-). Catalysed by N-ethylmaleimide reductase: BMG03_08725.
